MapMan bin: Protein biosynthesis > aminoacyl-tRNA synthetase activities > tyrosine-tRNA ligase
Species: Vaccinium macrocarpon
Database: MapMan bin assignment (PLAZA 5.0)
Identifier: 17.2.21
Parent bin: Protein biosynthesis > aminoacyl-tRNA synthetase activities

Genes assigned to this bin (4):
- vmacro17413
- vmacro11878
- vmacro22930
- vmacro12011
